EMBL GEMs Pasteurella bettyae CCUG 2042: Murein Recycling
Organism: Pasteurella bettyae CCUG 2042
32 reactions and 21 genes.
The model file names no subsystems; reactions are grouped by the subsystem or pathway that their identifiers have in BiGG, VMH, KEGG or MetaCyc, so a group may be only a fragment of its pathway.

1. Murein D,D-endopeptidase (murein3px4p) (periplasm) (MDDEP2pp)
   H2O + Two disacharide linked murein units, tripeptide crosslinked tetrapeptide (A2pm->D-ala) (middle of chain) => Two linked disacharide tetrapeptide and tripeptide murein units (uncrosslinked, middle of chain)  (periplasm)
   Genes: WP_005760019.1 or WP_005760298.1 or WP_005761210.1

2. Murein lytic transglycosylase (murein4p3p) (periplasm) (MLTGY2pp)
   Two linked disacharide tetrapeptide and tripeptide murein units (uncrosslinked, middle of chain) => N-Acetyl-D-glucosamine(anhydrous)N-Acetylmuramyl-tripeptide + N-Acetyl-D-glucosamine(anhydrous)N-Acetylmuramyl-tetrapeptide  (periplasm)
   Genes: WP_005759063.1 or WP_005759849.1 or WP_005760659.1 or WP_005761453.1 or WP_040596128.1

3. N-Acetyl-D-glucosamine(anhydrous)N-Acetylmuramyl-tripeptide amidase (periplasm) (AGM3PApp)
   N-Acetyl-D-glucosamine(anhydrous)N-Acetylmuramyl-tripeptide + H2O => L-alanine-D-glutamate-meso-2,6-diaminoheptanedioate + N-Acetyl-D-glucosamine(anhydrous)N-Acetylmuramic acid  (periplasm)
   Genes: WP_005760334.1

4. Tripeptide (LalaDgluMdap) transport via ABC system (periplasm) (3PEPTabcpp)
   ATP [cytosol] + H2O [cytosol] + L-alanine-D-glutamate-meso-2,6-diaminoheptanedioate [periplasm] => L-alanine-D-glutamate-meso-2,6-diaminoheptanedioate [cytosol] + ADP [cytosol] + H+ [cytosol] + Phosphate [cytosol]

5. L-alanyl-gamma-D-glutamyl-meso-diaminopimelate hydrolase (LADGMDH)
   L-alanine-D-glutamate-meso-2,6-diaminoheptanedioate + H2O => Meso-2,6-Diaminoheptanedioate + L-alanine-D-glutamate  (cytosol)

6. L-alanyl-gamma-glutamate epimerase (ALAGLUE), EC 5.1.1.20
   L-alanine-D-glutamate <=> L-alanine-L-glutamate  (cytosol)

7. L-alanyl-gamma-L-glutamate peptidase (LALGP), EC 3.4.13.18
   L-alanine-L-glutamate + H2O => L-Alanine + L-Glutamate  (cytosol)
   Genes: WP_005760730.1

8. UDP-N-acetylmuramate:L-alanyl-gamma-D-glutamyl-meso-diaminopimelate ligase (UM3PL)
   L-alanine-D-glutamate-meso-2,6-diaminoheptanedioate + ATP + UDP-N-acetylmuramate => ADP + H+ + Phosphate + UDP-N-acetylmuramoyl-L-alanyl-D-gamma-glutamyl-meso-2,6-diaminopimelate  (cytosol)
   Genes: WP_005761496.1

9. GlcNAc-anhMurNAc transport in via proton symport (periplasm) (AGMt2pp)
   N-Acetyl-D-glucosamine(anhydrous)N-Acetylmuramic acid [periplasm] + H+ [periplasm] => N-Acetyl-D-glucosamine(anhydrous)N-Acetylmuramic acid [cytosol] + H+ [cytosol]
   Genes: WP_005759734.1

10. N-Acetyl-D-glucosamine(anhydrous)N-Acetylmuramyl beta -1,4-N-acetylglucosaminidase (AGMH)
   N-Acetyl-D-glucosamine(anhydrous)N-Acetylmuramic acid + H2O => N-Acetyl-D-glucosamine + 1,6-anhydrous-N-Acetylmuramate  (cytosol)
   Genes: WP_005758392.1

11. N-acetylglucosamine kinase (ACGAMK), EC 2.7.1.59
   N-Acetyl-D-glucosamine + ATP => N-Acetyl-D-glucosamine 6-phosphate + ADP + H+  (cytosol)
   Genes: WP_005759708.1

12. 1,6-anhydrous-N-Acetylmuramate kinase (ANHMK)
   1,6-anhydrous-N-Acetylmuramate + ATP + H2O => N-acetylmuramate 6-phosphate + ADP + H+  (cytosol)
   Genes: WP_005761391.1

13. GlcNAc-anhMurNAc tripeptide transport in via proton symport (periplasm) (AGM3Pt2pp)
   N-Acetyl-D-glucosamine(anhydrous)N-Acetylmuramyl-tripeptide [periplasm] + H+ [periplasm] => N-Acetyl-D-glucosamine(anhydrous)N-Acetylmuramyl-tripeptide [cytosol] + H+ [cytosol]
   Genes: WP_005759734.1

14. N-Acetyl-D-glucosamine(anhydrous)N-Acetylmuramyl-tripeptide amidase (AGM3PA)
   N-Acetyl-D-glucosamine(anhydrous)N-Acetylmuramyl-tripeptide + H2O => L-alanine-D-glutamate-meso-2,6-diaminoheptanedioate + N-Acetyl-D-glucosamine(anhydrous)N-Acetylmuramic acid  (cytosol)
   Genes: WP_005761809.1

15. N-Acetyl-D-glucosamine(anhydrous)N-Acetylmuramyl-tripeptide beta -1,4-N-acetylglucosaminidase (AGM3PH)
   N-Acetyl-D-glucosamine(anhydrous)N-Acetylmuramyl-tripeptide + H2O => N-Acetyl-D-glucosamine + 1,6-anhydrous-N-Acetylmuramyl-tripeptide  (cytosol)
   Genes: WP_005758392.1

16. Anhydrous-N-Acetylmuramyl-tripeptide amidase (AM3PA)
   1,6-anhydrous-N-Acetylmuramyl-tripeptide + H2O => L-alanine-D-glutamate-meso-2,6-diaminoheptanedioate + 1,6-anhydrous-N-Acetylmuramate  (cytosol)
   Genes: WP_005761809.1

17. N-Acetyl-D-glucosamine(anhydrous)N-Acetylmuramyl-tetrapeptide amidase (periplasm) (AGM4PApp)
   N-Acetyl-D-glucosamine(anhydrous)N-Acetylmuramyl-tetrapeptide + H2O => L-alanine-D-glutamate-meso-2,6-diaminoheptanedioate-D-alanine + N-Acetyl-D-glucosamine(anhydrous)N-Acetylmuramic acid  (periplasm)
   Genes: WP_005760334.1

18. Tetrapeptide (LalaDgluMdapDala) transport via ABC system (periplasm) (4PEPTabcpp)
   ATP [cytosol] + H2O [cytosol] + L-alanine-D-glutamate-meso-2,6-diaminoheptanedioate-D-alanine [periplasm] => L-alanine-D-glutamate-meso-2,6-diaminoheptanedioate-D-alanine [cytosol] + ADP [cytosol] + H+ [cytosol] + Phosphate [cytosol]

19. UDP-N-acetylmuramate:L-alanyl-gamma-D-glutamyl-meso-diaminopimelate-D-alanine ligase (UM4PL)
   L-alanine-D-glutamate-meso-2,6-diaminoheptanedioate-D-alanine + ATP + UDP-N-acetylmuramate => ADP + H+ + Phosphate + UDP-N-acetylmuramoyl-L-alanyl-D-gamma-glutamyl-meso-2,6-diaminopimelate-D-alanine  (cytosol)
   Genes: WP_005761496.1

20. UDP-N-acetylmuramoyl-L-alanyl-D-gamma-glutamyl-meso-2,6-diaminopimelate-D-alanine L,D-carboxypeptidase (UM4PCP)
   H2O + UDP-N-acetylmuramoyl-L-alanyl-D-gamma-glutamyl-meso-2,6-diaminopimelate-D-alanine => D-Alanine + UDP-N-acetylmuramoyl-L-alanyl-D-gamma-glutamyl-meso-2,6-diaminopimelate  (cytosol)

21. GlcNAc-anhMurNAc tetrapeptide transport in via proton symport (periplasm) (AGM4Pt2pp)
   N-Acetyl-D-glucosamine(anhydrous)N-Acetylmuramyl-tetrapeptide [periplasm] + H+ [periplasm] => N-Acetyl-D-glucosamine(anhydrous)N-Acetylmuramyl-tetrapeptide [cytosol] + H+ [cytosol]
   Genes: WP_005759734.1

22. N-Acetyl-D-glucosamine(anhydrous)N-Acetylmuramyl-tetrapeptide amidase (AGM4PA)
   N-Acetyl-D-glucosamine(anhydrous)N-Acetylmuramyl-tetrapeptide + H2O => L-alanine-D-glutamate-meso-2,6-diaminoheptanedioate-D-alanine + N-Acetyl-D-glucosamine(anhydrous)N-Acetylmuramic acid  (cytosol)
   Genes: WP_005761809.1

23. N-Acetyl-D-glucosamine(anhydrous)N-Acetylmuramyl-tetrapeptide beta -1,4-N-acetylglucosaminidase (AGM4PH)
   N-Acetyl-D-glucosamine(anhydrous)N-Acetylmuramyl-tetrapeptide + H2O => N-Acetyl-D-glucosamine + 1,6-anhydrous-N-Acetylmuramyl-tetrapeptide  (cytosol)
   Genes: WP_005758392.1

24. Anhydrous-N-Acetylmuramyl-tetrapeptide amidase (AM4PA)
   1,6-anhydrous-N-Acetylmuramyl-tetrapeptide + H2O => L-alanine-D-glutamate-meso-2,6-diaminoheptanedioate-D-alanine + 1,6-anhydrous-N-Acetylmuramate  (cytosol)
   Genes: WP_005761809.1

25. Murein D,D-endopeptidase (murein5px4p) (periplasm) (MDDEP3pp)
   H2O + Two disacharide linked murein units, pentapeptide crosslinked tetrapeptide (A2pm->D-ala) (middle of chain) => Two linked disacharide pentapeptide and tetrapeptide murein units (uncrosslinked, middle of chain)  (periplasm)
   Genes: WP_005760019.1 or WP_005760298.1 or WP_005761210.1

26. Murein D,D-endopeptidase (murein4px4px4p) (periplasm) (MDDEP4pp)
   H2O + Three disacharide linked murein units (tetrapeptide crosslinked tetrapeptide (A2pm->D-ala) & tetrapeptide corsslinked tetrapeptide (A2pm->D-ala)) (middle of chain) => Three disacharide linked murein units (tetrapeptide crosslinked tetrapeptide (A2pm->D-ala), one uncrosslinked tetrapaptide) (middle of chain)  (periplasm)
   Genes: WP_005760019.1 or WP_005760298.1 or WP_005761210.1

27. Murein lytic transglycosylase (murein4px4p4p) (periplasm) (MLTGY4pp)
   Three disacharide linked murein units (tetrapeptide crosslinked tetrapeptide (A2pm->D-ala), one uncrosslinked tetrapaptide) (middle of chain) => N-Acetyl-D-glucosamine(anhydrous)N-Acetylmuramyl-tetrapeptide + Two disacharide linked murein units, tetrapeptide corsslinked tetrapeptide (A2pm->D-ala) (middle of chain)  (periplasm)
   Genes: WP_005759063.1 or WP_005759849.1 or WP_005760659.1 or WP_005761453.1 or WP_040596128.1

28. Murein D,D-endopeptidase (murein4px4p) (periplasm) (MDDEP1pp)
   H2O + Two disacharide linked murein units, tetrapeptide corsslinked tetrapeptide (A2pm->D-ala) (middle of chain) => Two linked disacharide tetrapeptide murein units (uncrosslinked, middle of chain)  (periplasm)
   Genes: WP_005760019.1 or WP_005760298.1 or WP_005761210.1

29. Murein lytic transglycosylase (murein4p4p) (periplasm) (MLTGY1pp)
   Two linked disacharide tetrapeptide murein units (uncrosslinked, middle of chain) => 2 N-Acetyl-D-glucosamine(anhydrous)N-Acetylmuramyl-tetrapeptide  (periplasm)
   Genes: WP_005759063.1 or WP_005759849.1 or WP_005760659.1 or WP_005761453.1 or WP_040596128.1

30. Murein L,D-endopeptidase (murein3px3p) (periplasm) (MLDEP1pp)
   H2O + Two disacharide linked murein units, tripeptide crosslinked tripeptide (A2pm->A2pm) (middle of chain) => Two linked disacharide tripeptide murein units (uncrosslinked, middle of chain)  (periplasm)
   Genes: WP_005758628.1 or WP_005758962.1 or WP_005761010.1 or WP_005761146.1 or WP_081484391.1

31. Murein lytic transglycosylase (murein3p3p) (periplasm) (MLTGY3pp)
   Two linked disacharide tripeptide murein units (uncrosslinked, middle of chain) => 2 N-Acetyl-D-glucosamine(anhydrous)N-Acetylmuramyl-tripeptide  (periplasm)
   Genes: WP_005759063.1 or WP_005759849.1 or WP_005760659.1 or WP_005761453.1 or WP_040596128.1

32. Murein L,D-endopeptidase (murein5px3p) (periplasm) (MLDEP2pp)
   H2O + Two disacharide linked murein units, pentapeptide corsslinked tripeptide (A2pm->A2pm) (middle of chain) => Two linked disacharide pentapeptide and tripeptide murein units (uncrosslinked, middle of chain)  (periplasm)
   Genes: WP_005758628.1 or WP_005758962.1 or WP_005761010.1 or WP_005761146.1 or WP_081484391.1